# Pentose and glucuronate interconversions - Bifidobacterium catenulatum subsp. kashiwanohense JCM 15439 = DSM 21854
KEGG pathway bks00040
Organism: Bifidobacterium catenulatum subsp. kashiwanohense JCM 15439 = DSM 21854 (Prokaryotes > Bacteria > Actinomycetota > Bifidobacterium)
Projected from a reference pathway through KEGG orthologs, so not all of it need apply to this organism.
Class: Metabolism > Carbohydrate metabolism

Reactions:
* UDP-glucose <=> UDP-glucuronate. UDP-glucose + H2O + 2 NAD+ <=> UDP-glucuronate + 2 NADH + 2 H+ (R00286, EC 1.1.1.22). Catalysed by UDPglucose 6-dehydrogenase: BBKW_1742.
* Xylitol <=> D-Xylulose. Xylitol + NAD+ <=> D-Xylulose + NADH + H+ (R01896, EC 1.1.1.9). Catalysed by D-xylulose reductase: BBKW_0346.
* D-Xylulose <=> D-Xylulose 5-phosphate. ATP + D-Xylulose <=> ADP + D-Xylulose 5-phosphate (R01639, EC 2.7.1.17). Catalysed by xylulokinase: BBKW_0466.
* D-Glucose 1-phosphate => UDP-glucose. UTP + D-Glucose 1-phosphate <=> Diphosphate + UDP-glucose (R00289, EC 2.7.7.9). Catalysed by UTP--glucose-1-phosphate uridylyltransferase: BBKW_1087.
* 2-Dehydro-3-deoxy-D-xylonate <=> Pyruvate. 2-Dehydro-3-deoxy-D-xylonate <=> Pyruvate + Glycolaldehyde (R01782, EC 4.1.2.28). Catalysed by 2-dehydro-3-deoxy-D-pentonate aldolase: BBKW_1834.
* D-Xylose <=> D-Xylulose (R01432, EC 5.3.1.5). Catalysed by xylose isomerase: BBKW_0455.
* D-Ribulose 5-phosphate <=> D-Xylulose 5-phosphate (R01529, EC 5.1.3.1). Catalysed by ribulose-phosphate 3-epimerase: BBKW_1110.
* L-Arabinose <=> L-Ribulose (R01761, EC 5.3.1.4). Catalysed by L-arabinose isomerase: BBKW_1657.
* L-Ribulose 5-phosphate <=> D-Xylulose 5-phosphate (R05850, EC 5.1.3.4). Catalysed by L-ribulose-5-phosphate 4-epimerase: BBKW_1658.
